Pathway: Glycerophospholipid metabolism - Archaeon GW2011_AR20
KEGG pathway arg00564
Organism: Archaeon GW2011_AR20 (Prokaryotes > Archaea > unclassified Archaea)
The steps and any description are KEGG's general ones. This genome's genes are matched to them by orthology.
Only part of this genome's gene assignments is listed here.
Class: Metabolism > Lipid metabolism

Reactions:
- sn-Glycero-3-phosphocholine => sn-Glycerol 3-phosphate + Choline. sn-Glycero-3-phosphocholine + H2O <=> Choline + sn-Glycerol 3-phosphate (R01030, EC 3.1.4.46). Catalysed by glycerophosphoryl diester phosphodiesterase: QT11_C0001G0264.
- sn-Glycero-3-phosphoethanolamine => Ethanolamine + sn-Glycerol 3-phosphate. sn-Glycero-3-phosphoethanolamine + H2O <=> Ethanolamine + sn-Glycerol 3-phosphate (R01470, EC 3.1.4.46). Catalysed by glycerophosphoryl diester phosphodiesterase: QT11_C0001G0264.
